# D-Amino acid metabolism - Candidatus Bandiella numerosa
KEGG pathway bnu00470
Organism: Candidatus Bandiella numerosa (Prokaryotes > Bacteria > Alphaproteobacteria > Bandiella)
Genes are placed on KEGG's reference pathway by orthology. The organism may not use every step.
Class: Metabolism > Metabolism of other amino acids

Reactions:
- L-Alanine <=> D-Alanine (R00401, EC 5.1.1.1). Catalysed by alanine racemase: alr (N3Z17_01000).
- D-Alanine => D-Alanyl-D-alanine. ATP + 2 D-Alanine <=> ADP + Orthophosphate + D-Alanyl-D-alanine (R01150, EC 6.3.2.4). Catalysed by D-alanine-D-alanine ligase: N3Z17_03360.
- D-Glutamate => UDP-N-acetylmuramoyl-L-alanyl-D-glutamate. ATP + UDP-N-acetylmuramoyl-L-alanine + D-Glutamate <=> ADP + Orthophosphate + UDP-N-acetylmuramoyl-L-alanyl-D-glutamate (R02783, EC 6.3.2.9). Catalysed by UDP-N-acetylmuramoylalanine--D-glutamate ligase: murD (N3Z17_02935).
- LL-2,6-Diaminoheptanedioate <=> meso-2,6-Diaminoheptanedioate (R02735, EC 5.1.1.7). Catalysed by diaminopimelate epimerase: dapF (N3Z17_01720).
- meso-2,6-Diaminoheptanedioate => L-Lysine. meso-2,6-Diaminoheptanedioate <=> L-Lysine + CO2 (R00451, EC 4.1.1.20). Catalysed by diaminopimelate decarboxylase: lysA (N3Z17_05555).
